Lipid metabolism > glycerolipid biosynthesis > phosphatidylethanolamine > CDP-ethanolamine pathway > ethanolamine kinase
Tripterygium wilfordii, MapMan bin assignment (PLAZA 5.0)

Identifier: 5.2.4.1.2
Parent bin: Lipid metabolism > glycerolipid biosynthesis > phosphatidylethanolamine > CDP-ethanolamine pathway

Genes assigned to this bin (2):
- TWI32G0662
- TWI34G1767
